Organism: Homo sapiens

Components:
1. FLNC (Filamin-C, UniProt Q14315)
2. HSPB7 (Heat shock protein beta-7, UniProt Q9UBY9)

hu.MAP: huMAP3_05756.1
Evidence: machine learning method evidence used in automatic assertion (ECO:0008004)

Complex: Predicted complex FLNC-HSPB7
Complex Portal accession: CPX-20281